EMBL GEMs Maledivibacter halophilus M1: Methionine Metabolism
Organism: Maledivibacter halophilus M1
16 reactions and 13 genes.
The model file names no subsystems; reactions are grouped by the subsystem or pathway that their identifiers have in BiGG, VMH, KEGG or MetaCyc, so a group may be only a fragment of its pathway.

1. Homoserine O trans acetylase (HSERTA), EC 2.3.1.31
   Acetyl-CoA + L-Homoserine ⇌ CoA + O Acetyl L homoserine  (cytosol)
   Genes: WP_079494883.1

2. O acetylhomoserine  thiol  lyase (AHSERL2), EC 2.5.1.49
   Hydrogen sulfide + O Acetyl L homoserine → Acetate + H+ + L-Homocysteine  (cytosol)
   Genes: WP_079494883.1

3. Cystathionine beta synthase (CYSTS), EC 4.2.1.22
   L-Homocysteine + L-Serine → L-Cystathionine + H2O  (cytosol)

4. Cystathionine b-lyase (CYSTL), EC 4.4.1.8
   L-Cystathionine + H2O → L-Homocysteine + Ammonium + Pyruvate  (cytosol)
   Genes: WP_079489434.1 or WP_079493046.1

5. Methionine synthase (METS), EC 2.1.1.13
   5-Methyltetrahydrofolate + L-Homocysteine → H+ + L-Methionine + 5,6,7,8-Tetrahydrofolate  (cytosol)
   Genes: WP_079489042.1 or WP_079489209.1 or WP_079489583.1

6. Methionine adenosyltransferase (METAT), EC 2.5.1.6
   ATP + H2O + L-Methionine → S-Adenosyl-L-methionine + Phosphate + Diphosphate  (cytosol)
   Genes: WP_079490438.1

7. Cytosine 5 methyltransferase (CYTOM), EC 2.1.1.37
   S-Adenosyl-L-methionine + Cytosine ⇌ S-Adenosyl-L-homocysteine + H+ + 5-Methylcytosine  (cytosol)

8. S-adenosylhomocysteine nucleosidase (AHCYSNS), EC 3.2.2.9
   S-Adenosyl-L-homocysteine + H2O → Adenine + S-Ribosyl-L-homocysteine  (cytosol)
   Genes: WP_079495172.1

9. S-ribosylhomocysteine cleavage enzyme (RHCCE), EC 4.4.1.21
   S-Ribosyl-L-homocysteine → 4,5-dihydroxy-2,3-pentanedione + L-Homocysteine  (cytosol)
   Genes: WP_079489904.1

10. 4,5-dihydroxy-2,3-pentanedione cyclization (spontaneous) (DHPTDCs)
   4,5-dihydroxy-2,3-pentanedione → H2O + 4-hydroxy-5-methyl-3(2H)-furanone  (cytosol)
   Genes: none (spontaneous)

11. Methionine g lyase (METGL), EC 4.4.1.11
   H2O + L-Methionine → 2-Oxobutanoate + Ammonium + Methanethiol  (cytosol)
   Genes: WP_079494524.1

12. Methionine oxidation (spontaneous) (METOX1s)
   Hydrogen peroxide + L-Methionine → H2O + L-Methionine Sulfoxide  (cytosol)
   Genes: none (spontaneous)

13. L-methionine-S-oxide reductase (METSOXR1), EC 1.8.4.14
   L-Methionine Sulfoxide + Reduced thioredoxin → H2O + L-Methionine + Oxidized thioredoxin  (cytosol)
   Genes: WP_079489636.1 or WP_079494109.1 or (WP_079494109.1 and WP_079496099.1)

14. Methionine oxidation 2 (spontaneous) (METOX2s)
   Hydrogen peroxide + L-Methionine → H2O + L-methionine-R-sulfoxide  (cytosol)
   Genes: none (spontaneous)

15. L-methionine-R-sulfoxide reductase (METSOXR2), EC 1.8.4.14
   L-methionine-R-sulfoxide + Reduced thioredoxin → H2O + L-Methionine + Oxidized thioredoxin  (cytosol)
   Genes: WP_079489636.1

16. Homoserine O-succinyltransferase (HSST), EC 2.3.1.46
   L-Homoserine + Succinyl-CoA → CoA + O-Succinyl-L-homoserine  (cytosol)

Genes: WP_079495172.1, WP_079494883.1, WP_079489434.1, WP_079493046.1, WP_079490438.1, WP_079494524.1, WP_079489042.1, WP_079489209.1, WP_079489583.1, WP_079489636.1, WP_079494109.1, WP_079496099.1, WP_079489904.1